# beta-Alanine metabolism - Bacillus pseudomycoides 219298
KEGG pathway bmyc00410
Organism: Bacillus pseudomycoides 219298 (Prokaryotes > Bacteria > Bacilli > Bacillus)
The steps and any description are KEGG's general ones. This genome's genes are matched to them by orthology.
Class: Metabolism > Metabolism of other amino acids

[Reactions]
  Propanoyl-CoA <=> Propenoyl-CoA. Electron-transferring flavoprotein + Propanoyl-CoA <=> Reduced electron-transferring flavoprotein + Propenoyl-CoA (R04432, EC 1.3.8.1). Catalysed by butyryl-CoA dehydrogenase: DJ92_2435.
  3-Oxopropanoate => Acetyl-CoA. 3-Oxopropanoate + CoA + NAD+ <=> Acetyl-CoA + CO2 + NADH + H+ (R00705, EC 1.2.1.18, 1.2.1.27). Catalysed by malonate-semialdehyde dehydrogenase (acetylating) / methylmalonate-semialdehyde dehydrogenase: mmsA (DJ92_4935).
  3-Oxopropanoate => Acetyl-CoA. 3-Oxopropanoate + CoA + NADP+ <=> Acetyl-CoA + CO2 + NADPH + H+ (R00706, EC 1.2.1.18). Catalysed by malonate-semialdehyde dehydrogenase (acetylating) / methylmalonate-semialdehyde dehydrogenase: mmsA.
  beta-Alanine <=> 3-Oxopropanoate. beta-Alanine + 2-Oxoglutarate <=> 3-Oxopropanoate + L-Glutamate (R00908, EC 2.6.1.19). Catalysed by 4-aminobutyrate aminotransferase / (S)-3-amino-2-methylpropionate transaminase / 5-aminovalerate transaminase: gabT (DJ92_2950), gabT (DJ92_3465).
  beta-Alanine => Pantothenate. ATP + (R)-Pantoate + beta-Alanine <=> AMP + Diphosphate + Pantothenate (R02473, EC 6.3.2.1). Catalysed by pantoate--beta-alanine ligase: panC (DJ92_4190).
  L-Aspartate => beta-Alanine. L-Aspartate <=> beta-Alanine + CO2 (R00489, EC 4.1.1.11). Catalysed by aspartate 1-decarboxylase: panD (DJ92_4191).
  3-Aminopropanal => beta-Alanine. 3-Aminopropanal + NAD+ + H2O <=> beta-Alanine + NADH + H+ (R00904, EC 1.2.1.3). Catalysed by aldehyde dehydrogenase (NAD+): DJ92_3932, DJ92_5010, DJ92_5297, DJ92_537.
  4-Aminobutyraldehyde => 4-Aminobutanoate. 4-Aminobutyraldehyde + NAD+ + H2O <=> 4-Aminobutanoate + NADH + H+ (R02549, EC 1.2.1.3). Catalysed by aldehyde dehydrogenase (NAD+): DJ92_3932, DJ92_5010, DJ92_5297, DJ92_537.
